Siroheme biosynthesis in Actinophytocola xinjiangensis

Class: Porphyrin-containing compound metabolism. Proteins placed by automatic annotation (unreviewed entries).

Sub-pathway: sirohydrochlorin from precorrin-2
Step 1 of 1: precorrin-2 dehydrogenase (EC 1.3.1.76). Genes: BLA60_24135 (A0A7Z1AWE2)
  precorrin-2 + NAD(+) = sirohydrochlorin + NADH + 2 H(+) [RHEA:15613]
